One subsystem of Gut microbiome atlas model msp_1023, a genome-scale metabolic model of unclassified Candidatus Gastranaerophilales (metagenomic species pangenome msp_1023): 13 reactions.
The model file names no subsystems; reactions are grouped by the subsystem or pathway that their identifiers have in BiGG, VMH, KEGG or MetaCyc, so a group may be only a fragment of its pathway.

- H2O + 2-Oxoglutaramate => NH3 + 2-Oxoglutarate in the cytosol. 2-Oxoglutaramate amidohydrolase (EC 3.5.1.3), no gene assigned.
- NADPH + 2-Oxoglutarate + L-Glutamine + H+ => NADP + 2 L-Glutamate in the cytosol. L-Glutamate:NADP+ oxidoreductase (transaminating) (EC 1.4.1.13), no gene assigned.
- ATP + NH3 + L-Glutamate => ADP + Phosphate + L-Glutamine + H+ in the cytosol. L-Glutamate:ammonia ligase (ADP-forming) (EC 6.3.1.2), no gene assigned.
- H2O + ATP + L-Aspartate + L-Glutamine => PPi + AMP + L-Glutamate + L-Asparagine in the cytosol. L-aspartate:L-glutamine amido-ligase (AMP-forming) (EC 6.3.5.4), no gene assigned.
- 2-Oxoglutarate + L-Aspartate <=> L-Glutamate + Oxaloacetate in the cytosol. L-Aspartate:2-oxoglutarate aminotransferase (EC 2.6.1.1), no gene assigned.
- 2-Oxoglutarate + GABA <=> L-Glutamate + 4-Oxobutanoate in the cytosol. 4-Aminobutanoate:2-oxoglutarate aminotransferase (EC 2.6.1.19), no gene assigned.
- H2O + L-Asparagine => NH3 + L-Aspartate in the cytosol. L-Asparagine amidohydrolase (EC 3.5.1.1, 3.5.1.38), no gene assigned.
- H2O + O2 + L-Aspartate => NH3 + H2O2 + Oxaloacetate in the cytosol. L-Aspartic acid:oxygen oxidoreductase (deaminating) (EC 1.4.3.2, 1.4.3.16), no gene assigned.
- L-Glutamine + D-fructose-6-phosphate => L-Glutamate + D-Glucosamine phosphate in the cytosol. L-Glutamine:D-fructose-6-phosphate aminotransferase (hexose (EC 2.6.1.16), no gene assigned.
- NADPH + NH3 + 2-Oxoglutarate + H+ => H2O + NADP + L-Glutamate in the cytosol. L-Glutamate:NADP+ oxidoreductase (deaminating) (EC 1.4.1.3, 1.4.1.4), no gene assigned.
- H2O + 2-Oxosuccinamate => NH3 + Oxaloacetate in the cytosol. 2-Oxosuccinamate amidohydrolase (EC 3.5.1.3), no gene assigned.
- L-Alanine + Glyoxalate <=> Pyruvate + Glycine in the cytosol. L-Alanine:glyoxylate aminotransferase (EC 2.6.1.44), no gene assigned.
- L-Argininosuccinate => L-Arginine + Fumarate in the cytosol. N-(L-Argininosuccinate) arginie-lyase (EC 4.3.2.1), no gene assigned.

Subsystem: Alanine, aspartate and glutamate metabolism